Organism: Collybiopsis confluens. Proteins placed by automatic annotation (unreviewed entries).

Sub-pathway: XMP from IMP
Step 1 of 1: IMP dehydrogenase (EC 1.1.1.205). Genes: D9757_010172 (A0A8H5H0S6)
  IMP + NAD(+) + H2O = XMP + NADH + H(+) [RHEA:11708]

Pathway: XMP biosynthesis via de novo pathway (purine metabolism) in Collybiopsis confluens.
